Organism: Campylobacter lari RM2100. Proteins placed by automatic annotation (unreviewed entries).

Sub-pathway: 3-deoxy-D-manno-octulosonate from D-ribulose 5-phosphate
Step 2 of 3: 3-deoxy-8-phosphooctulonate synthase (EC 2.5.1.55). Genes: kdsA (Cla_0539, B9KFN8)
  D-arabinose 5-phosphate + phosphoenolpyruvate + H2O = 3-deoxy-alpha-D-manno-2-octulosonate-8-phosphate + phosphate [RHEA:14053]

Pathway: 3-deoxy-D-manno-octulosonate biosynthesis (carbohydrate biosynthesis) in Campylobacter lari RM2100.
